Organism: Daucus carota
Source: MapMan bin assignment (PLAZA 5.0)

Genes assigned to this bin (9):
DCAR_031329, DCAR_002534, DCAR_026141, DCAR_003050, DCAR_002919, DCAR_025473, DCAR_025472, DCAR_009217, DCAR_030434

MapMan bin: Solute transport > carrier-mediated transport > APC superfamily > borate transporter (BOR)
Identifier: 24.2.3.6
Parent bin: Solute transport > carrier-mediated transport > APC superfamily
